Organism: Amborella trichopoda
Source: MapMan bin assignment (PLAZA 5.0)

Genes assigned to this bin (4):
ATR0618G308, ATR0763G067, ATR0763G086, ATR0804G086

MapMan bin: Solute transport > carrier-mediated transport > MFS superfamily > OCT family > organic cation transporter (OCT)
Identifier: 24.2.2.3.2
Parent bin: Solute transport > carrier-mediated transport > MFS superfamily > OCT family
